Signaling by NOTCH1

Organism: Xenopus tropicalis
Source: Reactome R-XTR-1980143; GO: Notch signaling pathway (GO:0007219)

Inferred computationally, by protein orthology, from the curated human pathway; names of forms and residue numbers follow that pathway's proteins.

References, PMID: 9244301, 12050117, 18296446, 17028573, 18628966, 15107403, 14567914, 8649374, 11226752, 12354787, 10879540, 15652348, 15824097, 8313469, 12530964, 15546612, 9462510, 10882063, 16530044, 11461910, 15965470, 20972443, 7566092, 17114293, 18374649, 9694793, 10964718, 11585921, 18237417, 9819428, 11006133, 18077452, 10713164, 12391150, 19726682, 8001118, 20418862, 11044625, 16256737, 16284625, 17003037, 9620803, 19567869, 10206645, 11740940, 18094723, 8687460, 19524514, 14980219, 15574878, 9315665, 18043734, 9590294

Part of: Signaling by NOTCH
Child pathways:
- Activated NOTCH1 Transmits Signal to the Nucleus

Genes (sub-pathways included) (8): dtx1, dtx2, dtx4, itch, notch1, rps27a, uba52, ubc